RNA polymerase - Constantimarinum furrinae
KEGG pathway alti03020
Organism: Constantimarinum furrinae (Prokaryotes > Bacteria > Bacteroidota > Constantimarinum)
The steps and any description are KEGG's general ones. This genome's genes are matched to them by orthology.
Only part of this genome's gene assignments is listed here.
Class: Genetic Information Processing > Transcription

Genes:
* ALE3EI_1501: DNA-directed RNA polymerase subunit alpha [K03040; EC 2.7.7.6]
